# Secondary bile acid biosynthesis - Dorea longicatena
KEGG pathway dlo00121
Organism: Dorea longicatena (Prokaryotes > Bacteria > Clostridia > Dorea)
Derived from the reference map by orthology, which does not show that the pathway is active here.
Class: Metabolism > Lipid metabolism

Genes:
K5I24_15560: 3-oxoacyl-ACP reductase FabG [K22605; EC 1.1.1.392]
